One subsystem of Mycolicibacterium sp. 46.1-1 (Dengtongchu/Genome-metabolic-model), a genome-scale metabolic model of Mycolicibacterium sp.: 3 reactions and 2 genes.
The model file names no subsystems; reactions are grouped by the subsystem or pathway that their identifiers have in BiGG, VMH, KEGG or MetaCyc, so a group may be only a fragment of its pathway.

1. Dihydrofolate reductase (NAD+), EC 1.5.1.3
   7,8-Dihydrofolate + H+ + Nicotinamide adenine dinucleotide - reduced => Nicotinamide adenine dinucleotide + 5,6,7,8-Tetrahydrofolate  (cytosol)

2. Glycine cleavage complex, EC 2.1.2.10
   S Aminomethyldihydrolipoylprotein CH6NS2X + 5,6,7,8-Tetrahydrofolate => Dihydrolipolprotein H2S2X + 5,10-Methylenetetrahydrofolate + Ammonium  (cytosol)
   Genes: NODE_14_length_142197_cov_45_581247_125 and NODE_26_length_80000_cov_48_338644_18

3. MRF
   Reduced ferredoxin + 3 H+ + 5,10-Methylenetetrahydrofolate => 5-Methyltetrahydrofolate + Oxidized ferredoxin  (cytosol)

Genes: NODE_14_length_142197_cov_45_581247_125, NODE_26_length_80000_cov_48_338644_18

Subsystem: One carbon pool by folate